Chromatin organisation > nucleosome remodeling > SWR1 chromatin remodeling complex > component ARP6
Triticum dicoccoides, MapMan bin assignment (PLAZA 5.0)

Identifier: 12.4.4.4
Parent bin: Chromatin organisation > nucleosome remodeling > SWR1 chromatin remodeling complex

Genes assigned to this bin (1):
- LOC119366445 (actin-related protein 6-like)
